A KEGG organism pathway
Organism: Raja brachyura (blonde ray)
Derived from the reference map by orthology, which does not show that the pathway is active here.
Only part of this genome's gene assignments is listed here.

[Reactions]
  Acetyl-CoA <=> Malonyl-CoA. ATP + Acetyl-CoA + HCO3- <=> ADP + Orthophosphate + Malonyl-CoA (R00742, EC 6.4.1.2). Catalysed by acetyl-CoA carboxylase / biotin carboxylase 2: acacb (145381441).
  Hexadecanoic acid => Palmitoyl-CoA. ATP + Hexadecanoic acid + CoA <=> AMP + Palmitoyl-CoA + Diphosphate (R01280, EC 6.2.1.3). Catalysed by long-chain-fatty-acid---CoA ligase: acsl6 (145371982), acsl4a (145373365).
  Long-chain fatty acid => Long-chain acyl-CoA. ATP + Long-chain fatty acid + CoA <=> AMP + Diphosphate + Long-chain acyl-CoA (R00390, EC 6.2.1.3). Catalysed by long-chain-fatty-acid---CoA ligase: acsl6, acsl4a.

This pathway is Fatty acid biosynthesis - Raja brachyura (blonde ray).
KEGG pathway rbra00061
Class: Metabolism > Lipid metabolism

[Modules complete in this genome]
  beta-Oxidation, acyl-CoA synthesis (M00086)
